Pectin biosynthesis in Aegilops tauschii subsp. strangulata

Class: Glycan metabolism. Proteins placed by automatic annotation (unreviewed entries).

Other members. Genes: LOC109734299 (A0A452ZRN6), LOC109749488 (A0A453AKL3), AET2Gv20175600 (A0A453AKL6), AET2Gv20208400 (A0A453ANL3), AET2Gv21164900 (A0A453DAN5), LOC109771842 (A0A453FGY1), AET4Gv20050200 (A0A453H2D9), AET4Gv20365600 (A0A453HYV8), LOC109759023 (A0A453I610), AET4Gv20457900 (A0A453I675), AET4Gv20622500 (A0A453IN74), LOC109750280 (A0A453JVP1), LOC109772026 (A0A453KC31), AET5Gv20375100 (A0A453KCF4), AET5Gv20602400 (A0A453L2D0), LOC109757576 (A0A453L2H5), AET5Gv20734200 (A0A453LEF1), LOC109778105 (A0A453PJZ0), LOC109737452 (A0A453R795), LOC109775821 (A0A453RHT3), AET7Gv20586600 (A0A453RHU5), LOC109751764 (A0A453TAY6)
